Modulation of host responses by IFN-stimulated genes

Organism: Bos taurus
Source: Reactome R-BTA-9909505

Inferred computationally, by protein orthology, from the curated human pathway; names of forms and residue numbers follow that pathway's proteins.

Evidence (PubMed): 18057259, 36793726, 31434731, 31455651, 37187533

Part of: Interferon Signaling

Steps (the source gives no order; links and order are inferred where one step's product is used by another):

Step 1. IFI44, IFI44L binds FKBP5
Equation: FKBP5 + IFI44L, IFI44 => IFI44L, IFI44:FKBP5
Takes place in: cytosol
Where:
  IFI44L, IFI44 = any of IFI44L, IFI44
  IFI44L, IFI44:FKBP5 = complex of FKBP5, IFI44L, IFI44
Evidence (PubMed): 32611756, 30169894, 26101251, 35197461, 25776761, 31434731, 32580383, 29848298, 31455651
Leads to: step 2

Step 2. FKBP5 binds CHUK:IKBKB:IKBKG
Equation: FKBP5 + CHUK:IKBKB:IKBKG => FKBP5:CHUK:IKBKB:IKBKG
Takes place in: cytosol
Negative regulators: IFI44L, IFI44:FKBP5
Where:
  CHUK:IKBKB:IKBKG = complex of CHUK, IKBKB, IKBKG
  FKBP5:CHUK:IKBKB:IKBKG = complex of IKBKB, FKBP5:CHUK, IKBKG
  FKBP5:CHUK = complex of FKBP5, CHUK
Evidence (PubMed): 30169894, 26101251, 38602236, 31434731, 32580383, 38914303, 31455651

Step 3. IFI6 binds BiP
Equation: ATF6:BiP, PERK:BiP + 2 IFI6 => IFI6:HSPA5:ATF6, IFI6:HSPA5:EIF2AK3
Takes place in: endoplasmic reticulum membrane
Where:
  ATF6:BiP, PERK:BiP = any of ATF6:HSPA5, EIF2AK3:HSPA5
  ATF6:HSPA5 = complex of HSPA5, ATF6 {glycosylated residue at 472, glycosylated residue at 584, glycosylated residue at 643}
  EIF2AK3:HSPA5 = complex of EIF2AK3, HSPA5
  IFI6:HSPA5:ATF6, IFI6:HSPA5:EIF2AK3 = any of IFI6:HSPA5:ATF6, IFI6:HSPA5:EIF2AK3
  IFI6:HSPA5:ATF6 = complex of IFI6, ATF6:HSPA5
  IFI6:HSPA5:EIF2AK3 = complex of EIF2AK3:HSPA5, IFI6
Evidence (PubMed): 36376289, 33059972, 35717249, 30224801, 28286085

Step 4. ISGylation of RIG-I
Equation: ISG15:UBA7 + UBE2L6:ISG15 E3 ligases + ATP + DDX58 (RIGI) => UBE2L6 + PPi + ISGylated DDX58 + AMP + ISG15 E3 ligases + UBA7
Takes place in: cytosol
Catalyst: UBE2L6:ISG15 E3 ligases, ISG15 transferase activity
Where:
  ISG15:UBA7 = complex of ISG15, UBA7
  UBE2L6:ISG15 E3 ligases = complex of UBE2L6, ISG15 E3 ligases
  ISG15 E3 ligases = any of HERC5, ARIH1, TRIM25
  ISGylated DDX58 = complex of ISG15, DDX58 (RIGI)
Evidence (PubMed): 18057259

Genes (17): ARIH1, ATF6, CHUK, EIF2AK3, FKBP5, HERC5, HSPA5, IFI44, IFI44L, IFI6, IKBKB, IKBKG, ISG15, RIGI, TRIM25, UBA7, UBE2L6